EMBL GEMs Streptomyces virginiae NRRL ISP 5094: Glycine and Serine Metabolism
Organism: Streptomyces virginiae NRRL ISP 5094
10 reactions and 16 genes.
The model file names no subsystems; reactions are grouped by the subsystem or pathway that their identifiers have in BiGG, VMH, KEGG or MetaCyc, so a group may be only a fragment of its pathway.

1. D-serine dehydrogenase (DSERDHr)
   Nicotinamide adenine dinucleotide phosphate + D-Serine ⇌ 2-Aminomalonate semialdehyde + H+ + Nicotinamide adenine dinucleotide phosphate - reduced  (cytosol)
   Genes: WP_030831971.1

2. L-serine dehydrogenase (LSERDHr), EC 1.1.1.276
   Nicotinamide adenine dinucleotide phosphate + L-Serine ⇌ 2-Aminomalonate semialdehyde + H+ + Nicotinamide adenine dinucleotide phosphate - reduced  (cytosol)
   Genes: WP_030831971.1 or WP_030897934.1

3. Glycerate kinase (GLYCK2), EC 2.7.1.31
   ATP + (R)-Glycerate → D-Glycerate 2-phosphate + ADP + H+  (cytosol)
   Genes: WP_030902594.1

4. Phosphoglycerate dehydrogenase (PGCD), EC 1.1.1.95
   3-Phospho-D-glycerate + Nicotinamide adenine dinucleotide → 3-Phosphohydroxypyruvate + H+ + Nicotinamide adenine dinucleotide - reduced  (cytosol)
   Genes: WP_030826475.1 or WP_030826488.1

5. Phosphoserine transaminase (PSERT), EC 2.6.1.52
   3-Phosphohydroxypyruvate + L-Glutamate → 2-Oxoglutarate + O-Phospho-L-serine  (cytosol)
   Genes: WP_030823557.1

6. Phosphoserine phosphatase (L-serine) (PSP_L), EC 3.1.3.3
   H2O + O-Phospho-L-serine → Phosphate + L-Serine  (cytosol)
   Genes: WP_030829495.1 or WP_030833470.1

7. Glycine hydroxymethyltransferase, reversible (GHMT2r), EC 2.1.2.1
   L-Serine + 5,6,7,8-Tetrahydrofolate ⇌ Glycine + H2O + 5,10-Methylenetetrahydrofolate  (cytosol)
   Genes: WP_030826602.1 or WP_030896217.1 or WP_030896473.1 or WP_078848397.1

8. Glycine C-acetyltransferase (GLYAT), EC 2.3.1.37
   Acetyl-CoA + Glycine ⇌ L-2-Amino-3-oxobutanoate + Coenzyme A  (cytosol)
   Genes: WP_030818455.1

9. L-serine deaminase (SERD_L), EC 4.3.1.19
   L-Serine → Ammonium + Pyruvate  (cytosol)
   Genes: WP_030826603.1 or WP_030896106.1

10. L-threonine dehydrogenase (THRD), EC 1.1.1.103
   Nicotinamide adenine dinucleotide + L-Threonine → L-2-Amino-3-oxobutanoate + H+ + Nicotinamide adenine dinucleotide - reduced  (cytosol)
   Genes: WP_030818457.1